MapMan bin: RNA biosynthesis > RNA polymerase II-dependent transcription > transcription co-activation > MEDIATOR complex > head module > component MED6
Species: Schrenkiella parvula
Database: MapMan bin assignment (PLAZA 5.0)
Identifier: 15.3.4.4.1.1
Parent bin: RNA biosynthesis > RNA polymerase II-dependent transcription > transcription co-activation > MEDIATOR complex > head module

Genes assigned to this bin (1):
- Sp3g19410
